Pathway: Glycerolipid metabolism - Klebsiella huaxiensis
KEGG pathway klw00561
Organism: Klebsiella huaxiensis (Prokaryotes > Bacteria > Enterobacteria > Klebsiella)
Projected from a reference pathway through KEGG orthologs, so not all of it need apply to this organism.
Class: Metabolism > Lipid metabolism

Reactions
- sn-Glycerol 3-phosphate => 1-Acyl-sn-glycerol 3-phosphate. sn-Glycerol 3-phosphate + Acyl-CoA <=> 1-Acyl-sn-glycerol 3-phosphate + CoA (R00851, EC 2.3.1.15). Catalysed by glycerol-3-phosphate O-acyltransferase: plsB (DA718_27525).
- 1-Acyl-sn-glycerol 3-phosphate => Phosphatidate. Phosphatidate + CoA <=> 1-Acyl-sn-glycerol 3-phosphate + Acyl-CoA (R02241, EC 2.3.1.51). Catalysed by 1-acyl-sn-glycerol-3-phosphate acyltransferase: DA718_04160.
- Glycerol => sn-Glycerol 3-phosphate. ATP + Glycerol <=> ADP + sn-Glycerol 3-phosphate (R00847, EC 2.7.1.30). Catalysed by glycerol kinase: glpK (DA718_00610), glpK (DA718_20535).
- Acyl phosphate + sn-Glycerol 3-phosphate => 1-Acyl-sn-glycerol 3-phosphate. Acyl phosphate + sn-Glycerol 3-phosphate <=> 1-Acyl-sn-glycerol 3-phosphate + Orthophosphate (R12241, EC 2.3.1.275). Catalysed by acyl phosphate:glycerol-3-phosphate acyltransferase: plsY (DA718_03975).
- 1,2-Diacyl-sn-glycerol => Phosphatidate. ATP + 1,2-Diacyl-sn-glycerol <=> ADP + Phosphatidate (R02240, EC 2.7.1.107). Catalysed by diacylglycerol kinase (ATP): DA718_27520.
- Digalactosyl-diacylglycerol => 1,2-Diacyl-3-beta-D-galactosyl-sn-glycerol. Digalactosyl-diacylglycerol + H2O <=> 1,2-Diacyl-3-beta-D-galactosyl-sn-glycerol + D-Galactose (R04470, EC 3.2.1.22). Catalysed by alpha-galactosidase: DA718_27125; alpha-galactosidase: DA718_23615, DA718_29015.
- Glycerol <=> Glycerone. Glycerol + NAD+ <=> Glycerone + NADH + H+ (R01034, EC 1.1.1.6). Catalysed by glycerol dehydrogenase: DA718_02120, DA718_03840, DA718_28735.
- Glycerone => Glycerone phosphate. Phosphoenolpyruvate + Glycerone <=> Pyruvate + Glycerone phosphate (R01012, EC 2.7.1.121). Catalysed by phosphoenolpyruvate---glycerone phosphotransferase subunit DhaK: dhaK (DA718_03830); phosphoenolpyruvate---glycerone phosphotransferase subunit DhaL: dhaL (DA718_03825); phosphoenolpyruvate---glycerone phosphotransferase subunit DhaM: dhaM (DA718_03820).
- D-Glycerate => 2-Phospho-D-glycerate. D-Glycerate + ATP <=> 2-Phospho-D-glycerate + ADP (R08572, EC 2.7.1.165). Catalysed by glycerate 2-kinase: garK (DA718_03535), DA718_05765, glxK (DA718_21260).
- Glycerol <=> D-Glyceraldehyde. Glycerol + NADP+ <=> D-Glyceraldehyde + NADPH + H+ (R01041, EC 1.1.1.2). Catalysed by alcohol dehydrogenase (NADP+): DA718_00515.
- Glycerol => 3-Hydroxypropanal. Glycerol <=> 3-Hydroxypropanal + H2O (R01047, EC 4.2.1.30). Catalysed by glycerol dehydratase large subunit: pduC (DA718_03870); glycerol dehydratase medium subunit: pduD (DA718_03875); glycerol dehydratase small subunit: pduE (DA718_03880).
- 3-Hydroxypropanal => Propane-1,3-diol. Propane-1,3-diol + NAD+ <=> 3-Hydroxypropanal + NADH + H+ (R03119, EC 1.1.1.202). Catalysed by 1,3-propanediol dehydrogenase: DA718_03860.
- Acyl-[acyl-carrier protein] => Acyl phosphate. Acyl-[acyl-carrier protein] + Orthophosphate <=> Acyl phosphate + Acyl-carrier protein (R12240, EC 2.3.1.274). Catalysed by phosphate acyltransferase: plsX (DA718_17235).
